Organism: Pisum sativum
Source: MapMan bin assignment (PLAZA 5.0)

Genes assigned to this bin (7):
Psat2g003640, Psat2g010520, Psat3g150960, Psat4g206600, Psat7g152080, Psat7g152120, Psat7g236400

MapMan bin: Cytoskeleton organisation > microfilament network > actin polymerisation > fimbrin actin-crosslinking factor
Identifier: 20.2.2.4
Parent bin: Cytoskeleton organisation > microfilament network > actin polymerisation
